One subsystem of EMBL GEMs Actinopolymorpha singaporensis DSM 22024, a genome-scale metabolic model of Actinopolymorpha singaporensis DSM 22024: 21 reactions and 9 genes.
The model file names no subsystems; reactions are grouped by the subsystem or pathway that their identifiers have in BiGG, VMH, KEGG or MetaCyc, so a group may be only a fragment of its pathway.

1. D-alanine-D-alanine dipeptidase, EC 3.4.13.22
   D-Alanyl-D-alanine + H2O → 2 D-Alanine  (cytosol)
   Genes: WP_092653069.1 or WP_092653993.1

2. Murein D,D-endopeptidase (murein5px4p) (periplasm)
   H2O + Two disacharide linked murein units, pentapeptide crosslinked tetrapeptide (A2pm->D-ala) (middle of chain) → Two linked disacharide pentapeptide and tetrapeptide murein units (uncrosslinked, middle of chain)  (periplasm)
   Genes: WP_092652654.1

3. Murein D,D-endopeptidase (murein4px4px4p) (periplasm)
   H2O + Three disacharide linked murein units (tetrapeptide crosslinked tetrapeptide (A2pm->D-ala) & tetrapeptide corsslinked tetrapeptide (A2pm->D-ala)) (middle of chain) → Three disacharide linked murein units (tetrapeptide crosslinked tetrapeptide (A2pm->D-ala), one uncrosslinked tetrapaptide) (middle of chain)  (periplasm)
   Genes: WP_092652654.1

4. Murein lytic transglycosylase (murein4px4p4p) (periplasm)
   Three disacharide linked murein units (tetrapeptide crosslinked tetrapeptide (A2pm->D-ala), one uncrosslinked tetrapaptide) (middle of chain) → N-Acetyl-D-glucosamine(anhydrous)N-Acetylmuramyl-tetrapeptide + Two disacharide linked murein units, tetrapeptide corsslinked tetrapeptide (A2pm->D-ala) (middle of chain)  (periplasm)

5. GlcNAc-anhMurNAc tetrapeptide transport in via proton symport (periplasm)
   N-Acetyl-D-glucosamine(anhydrous)N-Acetylmuramyl-tetrapeptide [periplasm] + H+ [periplasm] → N-Acetyl-D-glucosamine(anhydrous)N-Acetylmuramyl-tetrapeptide [cytosol] + H+ [cytosol]

6. N-Acetyl-D-glucosamine(anhydrous)N-Acetylmuramyl-tetrapeptide amidase
   N-Acetyl-D-glucosamine(anhydrous)N-Acetylmuramyl-tetrapeptide + H2O → L-alanine-D-glutamate-meso-2,6-diaminoheptanedioate-D-alanine + N-Acetyl-D-glucosamine(anhydrous)N-Acetylmuramic acid  (cytosol)

7. Tetrapeptide L,D-carboxypeptidase
   L-alanine-D-glutamate-meso-2,6-diaminoheptanedioate-D-alanine + H2O → L-alanine-D-glutamate-meso-2,6-diaminoheptanedioate + D-Alanine  (cytosol)
   Genes: WP_092655090.1

8. UDP-N-acetylmuramate:L-alanyl-gamma-D-glutamyl-meso-diaminopimelate ligase
   L-alanine-D-glutamate-meso-2,6-diaminoheptanedioate + ATP + UDP-N-acetylmuramate → ADP + H+ + Phosphate + UDP-N-acetylmuramoyl-L-alanyl-D-gamma-glutamyl-meso-2,6-diaminopimelate  (cytosol)

9. N-Acetyl-D-glucosamine(anhydrous)N-Acetylmuramyl beta -1,4-N-acetylglucosaminidase
   N-Acetyl-D-glucosamine(anhydrous)N-Acetylmuramic acid + H2O → N-Acetyl-D-glucosamine + 1,6-anhydrous-N-Acetylmuramate  (cytosol)
   Genes: WP_092653896.1

10. N-acetylglucosamine kinase, EC 2.7.1.59
   N-Acetyl-D-glucosamine + ATP → N-Acetyl-D-glucosamine 6-phosphate + ADP + H+  (cytosol)

11. 1,6-anhydrous-N-Acetylmuramate kinase
   1,6-anhydrous-N-Acetylmuramate + ATP + H2O → N-acetylmuramate 6-phosphate + ADP + H+  (cytosol)
   Genes: WP_092657192.1

12. N-Acetyl-D-glucosamine(anhydrous)N-Acetylmuramyl-tetrapeptide L,D-carboxypeptidase
   N-Acetyl-D-glucosamine(anhydrous)N-Acetylmuramyl-tetrapeptide + H2O → D-Alanine + N-Acetyl-D-glucosamine(anhydrous)N-Acetylmuramyl-tripeptide  (cytosol)
   Genes: WP_092655090.1

13. N-Acetyl-D-glucosamine(anhydrous)N-Acetylmuramyl-tripeptide beta -1,4-N-acetylglucosaminidase
   N-Acetyl-D-glucosamine(anhydrous)N-Acetylmuramyl-tripeptide + H2O → N-Acetyl-D-glucosamine + 1,6-anhydrous-N-Acetylmuramyl-tripeptide  (cytosol)
   Genes: WP_092653896.1

14. Anhydrous-N-Acetylmuramyl-tripeptide amidase
   1,6-anhydrous-N-Acetylmuramyl-tripeptide + H2O → L-alanine-D-glutamate-meso-2,6-diaminoheptanedioate + 1,6-anhydrous-N-Acetylmuramate  (cytosol)

15. N-Acetyl-D-glucosamine(anhydrous)N-Acetylmuramyl-tetrapeptide beta -1,4-N-acetylglucosaminidase
   N-Acetyl-D-glucosamine(anhydrous)N-Acetylmuramyl-tetrapeptide + H2O → N-Acetyl-D-glucosamine + 1,6-anhydrous-N-Acetylmuramyl-tetrapeptide  (cytosol)
   Genes: WP_092653896.1

16. Anhydrous-N-Acetylmuramyl-tetrapeptide L,D-carboxypeptidase
   1,6-anhydrous-N-Acetylmuramyl-tetrapeptide + H2O → D-Alanine + 1,6-anhydrous-N-Acetylmuramyl-tripeptide  (cytosol)
   Genes: WP_092655090.1

17. Murein D,D-endopeptidase (murein4px4p) (periplasm)
   H2O + Two disacharide linked murein units, tetrapeptide corsslinked tetrapeptide (A2pm->D-ala) (middle of chain) → Two linked disacharide tetrapeptide murein units (uncrosslinked, middle of chain)  (periplasm)
   Genes: WP_092652654.1

18. Murein lytic transglycosylase (murein4p4p) (periplasm)
   Two linked disacharide tetrapeptide murein units (uncrosslinked, middle of chain) → 2 N-Acetyl-D-glucosamine(anhydrous)N-Acetylmuramyl-tetrapeptide  (periplasm)

19. Murein L,D-endopeptidase (murein5px3p) (periplasm)
   H2O + Two disacharide linked murein units, pentapeptide corsslinked tripeptide (A2pm->A2pm) (middle of chain) → Two linked disacharide pentapeptide and tripeptide murein units (uncrosslinked, middle of chain)  (periplasm)
   Genes: WP_092651352.1 or WP_092655296.1 or WP_092656131.1

20. Murein lytic transglycosylase (murein4p3p) (periplasm)
   Two linked disacharide tetrapeptide and tripeptide murein units (uncrosslinked, middle of chain) → N-Acetyl-D-glucosamine(anhydrous)N-Acetylmuramyl-tripeptide + N-Acetyl-D-glucosamine(anhydrous)N-Acetylmuramyl-tetrapeptide  (periplasm)

21. GlcNAc-anhMurNAc tripeptide transport in via proton symport (periplasm)
   N-Acetyl-D-glucosamine(anhydrous)N-Acetylmuramyl-tripeptide [periplasm] + H+ [periplasm] → N-Acetyl-D-glucosamine(anhydrous)N-Acetylmuramyl-tripeptide [cytosol] + H+ [cytosol]

Genes: WP_092655090.1, WP_092653896.1, WP_092653069.1, WP_092653993.1, WP_092657192.1, WP_092652654.1, WP_092651352.1, WP_092655296.1, WP_092656131.1

Subsystem: Murein Recycling